# Photosynthesis > calvin cycle > fructose-1,6-bisphosphatase

Organism: Cucumis sativus
Source: MapMan bin assignment (MapMan store resource 536)

Genes assigned to this bin (2):
- csav3_4g025880
- csav3_4g025890

Identifier: 1.2.6
Parent bin: Photosynthesis > calvin cycle
